Serotonin biosynthesis in Drosophila guanche

Class: Aromatic compound metabolism. Proteins placed by automatic annotation (unreviewed entries).

Sub-pathway: serotonin from L-tryptophan
Step 1 of 2: tryptophan 5-monooxygenase (EC 1.14.16.4). Genes: DGUA_6G009542 (A0A3B0KPT3)
  (6R)-L-erythro-5,6,7,8-tetrahydrobiopterin + L-tryptophan + O2 = 5-hydroxy-L-tryptophan + (4aS,6R)-4a-hydroxy-L-erythro-5,6,7,8-tetrahydrobiopterin [RHEA:16709]
